Organism: Rattus norvegicus (translated from human by orthology)
Modification: phosphorylation

Substrates and sites (the sources may list a subunit or partner of the modifying enzyme):
- Atm: Ser1988 [KEA, REACH, SIGNOR; PMID 15510216, 16949371]
- Cds1: Thr68 [KEA; PMID 10973490]
- Chek1: Ser345 [KEA, REACH, SIGNOR; PMID 11390642, 15870257, 18265945]
- Mapk12: Thr183 [SIGNOR; PMID 15870257]
- Mapk14: Thr180 [KEA; PMID 12758252]; Tyr182 [KEA; PMID 15659558]
- NP+001178933: Ser227 [KEA, SIGNOR; PMID 10980595, 15206906]; Ser369 [SIGNOR; PMID 15206906]
- Rps6ka1: Ser221 [KEA; PMID 7642538]
- Tp53: Ser15 [REACH, SIGNOR, Sparser; PMID 15870257, 23386996, 27764791, 28903382, 31452770]

Enzyme: Ppm1d